L-threonine biosynthesis in Reinekea blandensis MED297

Class: Amino-acid biosynthesis. Proteins placed by automatic annotation (unreviewed entries).

Sub-pathway: L-threonine from L-aspartate
Step 1 of 5: aspartate kinase (EC 2.7.2.4). Genes: MED297_10101 (A4BA98), MED297_13587 (A4BCJ3)
  L-aspartate + ATP = 4-phospho-L-aspartate + ADP [RHEA:23776]
Step 2 of 5: aspartate-semialdehyde dehydrogenase (EC 1.2.1.11). Genes: MED297_17847 (A4BHD2)
  L-aspartate 4-semialdehyde + phosphate + NADP(+) = 4-phospho-L-aspartate + NADPH + H(+) [RHEA:24284]
Step 3 of 5: homoserine dehydrogenase (EC 1.1.1.3). Genes: MED297_01010 (A4BBM2)
  L-homoserine + NAD(+) = L-aspartate 4-semialdehyde + NADH + H(+) [RHEA:15757]
Step 4 of 5: homoserine kinase (EC 2.7.1.39). Genes: thrB (MED297_04939, A4BIV1)
  L-homoserine + ATP = O-phospho-L-homoserine + ADP + H(+) [RHEA:13985]
Step 5 of 5: threonine synthase (EC 4.2.3.1). Genes: MED297_01015 (A4BBM3)
  O-phospho-L-homoserine + H2O = L-threonine + phosphate [RHEA:10840]
